One subsystem of EMBL GEMs Microbacteriaceae bacterium Alg239 V181, a genome-scale metabolic model of Microbacteriaceae bacterium Alg239 V181: 3 reactions and 3 genes.
The model file names no subsystems; reactions are grouped by the subsystem or pathway that their identifiers have in BiGG, VMH, KEGG or MetaCyc, so a group may be only a fragment of its pathway.

- ATP + Coenzyme A + Hexadecanoate (n-C16:0) → AMP + Palmitoyl-CoA (n-C16:0CoA) + Diphosphate in the cytosol. Fatty acid  CoA ligase  hexadecanoate (EC 6.2.1.3), encoded by WP_071043102.1 or WP_071043260.1 or WP_071043688.1.
- ATP + Coenzyme A + Hexadecenoate (n-C16:1) → AMP + Hexadecenoyl-CoA (n-C16:1CoA) + Diphosphate in the cytosol. Fatty acid  CoA ligase  hexadecenoate, encoded by WP_071043102.1 or WP_071043260.1.
- ATP + Coenzyme A + Octadecenoate (n-C18:1) → AMP + Octadecenoyl-CoA (n-C18:1CoA) + Diphosphate in the cytosol. Fatty acid  CoA ligase  octadecenoate, encoded by WP_071043102.1 or WP_071043260.1.

Subsystem: Fatty acid activation